# Protein biosynthesis > translation termination

Organism: Oropetium thomaeum
Source: MapMan bin assignment (PLAZA 5.0)

Protein biosynthesis > translation termination > ribosome recycling factor (RLI/ABCE) (1):
Ot_Chr1_gn31189

Identifier: 17.6
Parent bin: Protein biosynthesis
Child terms with annotated genes: Protein biosynthesis > translation termination > ribosome recycling factor (RLI/ABCE) (1)
